Organism: Gracilibacillus ureilyticus. Proteins placed by automatic annotation (unreviewed entries).

Sub-pathway: FAD from FMN
Step 1 of 1: FAD synthase (EC 2.7.7.2); riboflavin kinase (EC 2.7.1.26). Genes: SAMN04487944_101146 (A0A1H9L8R3)
  FMN + ATP + H(+) = FAD + diphosphate [RHEA:17237]
  riboflavin + ATP = FMN + ADP + H(+) [RHEA:14357]

Pathway: FAD biosynthesis (cofactor biosynthesis) in Gracilibacillus ureilyticus.
